Path2Models BMID000000142292: Penicillin and cephalosporin biosynthesis
Organism: beta proteobacterium CB
1 reaction and 1 gene.
The model assigns no subsystems; reactions are grouped by the KEGG pathway of their KEGG reaction, so a group may be only a fragment of its pathway. Arrows are two-way because the pipeline did not curate directions.

- H2O + penicillin ⇌ 6-aminopenicillanic acid zwitterion + fatty acid anion in the intracellular. Penicillin amidohydrolase (EC 3.5.1.11), encoded by D521_0682. KEGG R02170.